biotin biosynthesis I in Vibrio splendidus
Subsystem of Vibrio_splendidus_S43_bc38_testmultiplegenomes (TheMEMOLab/SalmonMicrobialGenomeAtlas_SMGA), a genome-scale metabolic model of Vibrio splendidus. It holds 8 reactions and 11 genes.
The model file names no subsystems; reactions are grouped by the subsystem or pathway that their identifiers have in BiGG, VMH, KEGG or MetaCyc, so a group may be only a fragment of its pathway.

reaction | equation | compartment | EC | gene rule | PMID
biotin synthase | 2 S-Adenosyl-L-methionine + L-Cysteine + Dethiobiotin => 2 L-Methionine + L-Alanine + Biotin + 2 5'-Deoxyadenosine | cytosol | 2.8.1.6 | Vibrio_splendidus_S43_bc38__testmultiplegenomes.RAST.CDS.2167 | -
3 oxo glutaryl acp methyl ester synthase | Malonyl-[acyl-carrier protein] + Malonyl-acp-methyl-ester <=> CO2 + ACP + 3-Ketoglutaryl-ACP-methyl-ester | cytosol | - | Vibrio_splendidus_S43_bc38__testmultiplegenomes.RAST.CDS.900 or Vibrio_splendidus_S43_bc38__testmultiplegenomes.RAST.CDS.2497 or Vibrio_splendidus_S43_bc38__testmultiplegenomes.RAST.CDS.1025 or Vibrio_splendidus_S43_bc38__testmultiplegenomes.RAST.CDS.2494 or Vibrio_splendidus_S43_bc38__testmultiplegenomes.RAST.CDS.2481 | -
3 oxo glutaryl acp methyl ester reductase | H+ + NADPH + 3-Ketoglutaryl-ACP-methyl-ester <=> NADP+ + 3-Hydroxyglutaryl-ACP-methyl-ester | cytosol | 1.1.1.100 | Vibrio_splendidus_S43_bc38__testmultiplegenomes.RAST.CDS.2496 or Vibrio_splendidus_S43_bc38__testmultiplegenomes.RAST.CDS.1023 | -
RXN 11477c | 3-Hydroxyglutaryl-ACP-methyl-ester => H2O + Enoylglutaryl-ACP-methyl-esters | cytosol | 4.2.1.59 | Vibrio_splendidus_S43_bc38__testmultiplegenomes.RAST.CDS.737 | -
RXN 11478c | H+ + NADPH + Enoylglutaryl-ACP-methyl-esters <=> NADP+ + Glutaryl-ACP-methyl-esters | cytosol | 1.3.1.10 | Vibrio_splendidus_S43_bc38__testmultiplegenomes.RAST.CDS.2007 or Vibrio_splendidus_S43_bc38__testmultiplegenomes.RAST.CDS.3435 | -
RXN 11479c | Malonyl-[acyl-carrier protein] + Glutaryl-ACP-methyl-esters => CO2 + ACP + 3-Ketopimeloyl-ACP-methyl-esters | cytosol | 2.3.1.41 | Vibrio_splendidus_S43_bc38__testmultiplegenomes.RAST.CDS.900 or Vibrio_splendidus_S43_bc38__testmultiplegenomes.RAST.CDS.2494 or Vibrio_splendidus_S43_bc38__testmultiplegenomes.RAST.CDS.2481 or Vibrio_splendidus_S43_bc38__testmultiplegenomes.RAST.CDS.2497 | -
3 oxo pimeloyl acp methyl ester reductase | H+ + NADPH + 3-Ketopimeloyl-ACP-methyl-esters <=> NADP+ + 3-hydroxypimeloyl-ACP-methyl-esters | cytosol | 1.1.1.100 | Vibrio_splendidus_S43_bc38__testmultiplegenomes.RAST.CDS.2496 or Vibrio_splendidus_S43_bc38__testmultiplegenomes.RAST.CDS.1023 | -
RXN 11481c | 3-hydroxypimeloyl-ACP-methyl-esters => H2O + Enoylpimeloyl-ACP-methyl-esters | cytosol | 4.2.1.59 | Vibrio_splendidus_S43_bc38__testmultiplegenomes.RAST.CDS.737 | -

Genes: Vibrio_splendidus_S43_bc38__testmultiplegenomes.RAST.CDS.2167, Vibrio_splendidus_S43_bc38__testmultiplegenomes.RAST.CDS.2496, Vibrio_splendidus_S43_bc38__testmultiplegenomes.RAST.CDS.1023, Vibrio_splendidus_S43_bc38__testmultiplegenomes.RAST.CDS.737, Vibrio_splendidus_S43_bc38__testmultiplegenomes.RAST.CDS.2007, Vibrio_splendidus_S43_bc38__testmultiplegenomes.RAST.CDS.3435, Vibrio_splendidus_S43_bc38__testmultiplegenomes.RAST.CDS.900, Vibrio_splendidus_S43_bc38__testmultiplegenomes.RAST.CDS.2494, Vibrio_splendidus_S43_bc38__testmultiplegenomes.RAST.CDS.2481, Vibrio_splendidus_S43_bc38__testmultiplegenomes.RAST.CDS.2497, Vibrio_splendidus_S43_bc38__testmultiplegenomes.RAST.CDS.1025